2529382.3 (emmamglass/ProbioticsAndWomensHealth): One carbon pool by folate
Organism: Enterobacter quasihormaechei
14 reactions and 17 genes.
The model file names no subsystems; reactions are grouped by the subsystem or pathway that their identifiers have in BiGG, VMH, KEGG or MetaCyc, so a group may be only a fragment of its pathway.
Gene identifiers with a prefix, such as ecly:LI62_22475, appear to be sequence matches in KEGG and can belong to other species.

1. 10-Formyltetrahydrofolate:L-methionyl-tRNA N-formyltransferase, EC 2.1.2.9
   10-Formyltetrahydrofolate + L-Methionyl-tRNA <-> Tetrahydrofolate + N-Formylmethionyl-tRNA + H+  (cytosol)
   Genes: ecly:LI62_22475 or srb:P148_SR1C001G0826 or para:BTO02_28405 or tmr:Tmar_0918

2. 5,6,7,8-Tetrahydrofolate:Nadp+ Oxidoreductase, EC 1.5.1.3
   Folate + 2 NADPH + 2 H+ <-> 2 NADP + Tetrahydrofolate  (cytosol)
   Genes: this:HZT40_08735 or ecli:ECNIH5_03470

3. 5,6,7,8-tetrahydrofolate:NADP+ oxidoreductase, EC 1.5.1.3
   NADP + Tetrahydrofolate <-> NADPH + H+ + Dihydrofolate  (cytosol)
   Genes: this:HZT40_08735 or ecle:ECNIH2_10420 or ecli:ECNIH5_03470

4. Dihydrofolate:NAD+ oxidoreductase, EC 1.5.1.3
   Dihydrofolate + NAD <-> NADH + H+ + Folate  (cytosol)
   Genes: this:HZT40_08735 or ecli:ECNIH5_03470

5. 5,6,7,8-Tetrahydrofolate:NAD+ oxidoreductase, EC 1.5.1.3
   2 NAD + Tetrahydrofolate <-> 2 NADH + 2 H+ + Folate  (cytosol)
   Genes: this:HZT40_08735 or ecli:ECNIH5_03470

6. Dihydrofolate:NADP+ oxidoreductase, EC 1.5.1.3
   NADP + Dihydrofolate <-> NADPH + H+ + Folate  (cytosol)
   Genes: this:HZT40_08735 or ecli:ECNIH5_03470

7. 5,6,7,8-Tetrahydrofolate:NAD+ oxidoreductase, EC 1.5.1.3
   NADH + H+ + Dihydrofolate <-> NAD + Tetrahydrofolate  (cytosol)
   Genes: this:HZT40_08735 or ecle:ECNIH2_10420 or ecli:ECNIH5_03470

8. N2-Formyl-N1-(5-phospho-D-ribosyl)glycinamide formyltransferase, EC 2.1.2.2
   2 H+ + Tetrahydrofolate + N-Formyl-GAR <-> H2O + 5-10-Methenyltetrahydrofolate + GAR  (cytosol)
   Genes: exf:BFV63_13245 or ecle:ECNIH2_16725

9. Methenyltetrahydrofolate Cyclohydrolase, EC 3.5.4.9
   H+ + 10-Formyltetrahydrofolate <-> H2O + 5-10-Methenyltetrahydrofolate  (cytosol)
   Genes: ecle:ECNIH2_06310

10. Methylenetetrahydrofolate Dehydrogenase (Nadp+), EC 1.5.1.5
   NADPH + 5-10-Methenyltetrahydrofolate <-> NADP + 5-10-Methylenetetrahydrofolate  (cytosol)
   Genes: ecle:ECNIH2_06310

11. 5-Methyltetrahydrofolate:Nad+ Oxidoreductase, EC 1.5.1.20
   NADH + H+ + 5-10-Methylenetetrahydrofolate <-> 5-Methyltetrahydrofolate + NAD  (cytosol)
   Genes: ecle:ECNIH2_22905 or bbar:RHAL1_02630

12. 5,10-methylenetetrahydrofolate reductase (FADH)-(NADP), EC 1.5.1.20
   NADPH + H+ + 5-10-Methylenetetrahydrofolate <-> NADP + 5-Methyltetrahydrofolate  (cytosol)
   Genes: ecle:ECNIH2_22905 or bbar:RHAL1_02630

13. RXN-6321, EC 2.1.2.10
   5-Formyltetrahydrofolate + H+ -> 5-10-Methenyltetrahydrofolate + H2O  (cytosol)
   Genes: bsed:DN745_17140 or eclz:LI64_17435

14. 5-Formyltetrahydrofolate Cyclo-Ligase, EC 6.3.3.2
   ATP + 5-Formyltetrahydrofolate -> ADP + Phosphate + 5-10-Methenyltetrahydrofolate  (cytosol)
   Genes: lpil:LIP_0154 or thef:E1B22_06155 or ebg:FAI37_10790

Genes: ecly:LI62_22475, srb:P148_SR1C001G0826, para:BTO02_28405, tmr:Tmar_0918, this:HZT40_08735, ecli:ECNIH5_03470, ecle:ECNIH2_10420, bsed:DN745_17140, eclz:LI64_17435, ecle:ECNIH2_06310, lpil:LIP_0154, thef:E1B22_06155, ebg:FAI37_10790, ecle:ECNIH2_22905, bbar:RHAL1_02630, exf:BFV63_13245, ecle:ECNIH2_16725